RNA processing > pre-mRNA splicing > U6-associated LSm accessory ribonucleoprotein complex > component LSm5
Arabidopsis thaliana, MapMan bin assignment (PLAZA 5.0)

Identifier: 16.2.3.5
Parent bin: RNA processing > pre-mRNA splicing > U6-associated LSm accessory ribonucleoprotein complex

Genes assigned to this bin (1):
- SAD1 (Small nuclear ribonucleoprotein family protein)
